# Mrps35
Organism: Mus musculus (translated from human by orthology)
Identifier: A0A0N4SV23

Regulation collected from pathway and interaction resources:
Ar (Androgen receptor) regulates transcription of Mrps35 [HTRIdb; PMID 20610535]